Organism: Veillonella criceti. Proteins placed by automatic annotation (unreviewed entries).

Member: ribonucleoside-diphosphate reductase (EC 1.17.4.1). Genes: nrdB (NCTC12020_01487, A0A380NLY1), nrdA (NCTC12020_01488, A0A380NNA2)
  a 2'-deoxyribonucleoside 5'-diphosphate + [thioredoxin]-disulfide + H2O = a ribonucleoside 5'-diphosphate + [thioredoxin]-dithiol [RHEA:23252]

Pathway: DNA replication (genetic information processing) in Veillonella criceti.
